A KEGG organism pathway
Organism: Gloeophyllum trabeum (Eukaryotes > Fungi > Basidiomycetes > Agaricomycetes)
Derived from the reference map by orthology, which does not show that the pathway is active here.

Reaction sequence 1 (genes listed for only part of it)
(1) L-Tyrosine => 3,4-Dihydroxy-L-phenylalanine. L-Tyrosine + Oxygen <=> 3,4-Dihydroxy-L-phenylalanine + H2O (R00731, EC 1.14.18.1). Catalysed by tyrosinase: GLOTRDRAFT_92245, GLOTRDRAFT_92246.
(2) 3,4-Dihydroxy-L-phenylalanine => Dopamine. 3,4-Dihydroxy-L-phenylalanine <=> Dopamine + CO2 (R02080, EC 4.1.1.28). Catalysed by aromatic-L-amino-acid/L-tryptophan decarboxylase: GLOTRDRAFT_76807.
(3) Dopamine => L-Noradrenaline. Reaction R02535. No gene is listed for this step.
(4) L-Noradrenaline => L-Adrenaline. Reaction R02533. No gene is listed for this step.

Further reactions
- L-Tyrosine <=> 3-(4-Hydroxyphenyl)pyruvate. L-Tyrosine + 2-Oxoglutarate <=> 3-(4-Hydroxyphenyl)pyruvate + L-Glutamate (R00734, EC 2.6.1.1, 2.6.1.5, 2.6.1.57, 2.6.1.9). Catalysed by histidinol-phosphate aminotransferase: GLOTRDRAFT_130934; aromatic amino acid aminotransferase I / 2-aminoadipate transaminase: GLOTRDRAFT_71756, GLOTRDRAFT_98301; aspartate aminotransferase, cytoplasmic: GLOTRDRAFT_72380; aspartate aminotransferase, mitochondrial: GLOTRDRAFT_53242.
- Homogentisate => 4-Maleylacetoacetate. Homogentisate + Oxygen <=> 4-Maleylacetoacetate (R02519, EC 1.13.11.5). Catalysed by homogentisate 1,2-dioxygenase: GLOTRDRAFT_77843.
- 5,6-Dihydroxyindole => Indole-5,6-quinone. 2 5,6-Dihydroxyindole + Oxygen <=> 2 Indole-5,6-quinone + 2 H2O (R04884, EC 1.14.18.1). Catalysed by tyrosinase: GLOTRDRAFT_92245, GLOTRDRAFT_92246.
- L-Tyrosine => Tyramine. L-Tyrosine <=> Tyramine + CO2 (R00736, EC 4.1.1.28). Catalysed by aromatic-L-amino-acid/L-tryptophan decarboxylase: GLOTRDRAFT_76807.
- Tyramine => 4-Hydroxyphenylacetaldehyde. Tyramine + H2O + Oxygen <=> 4-Hydroxyphenylacetaldehyde + Ammonia + Hydrogen peroxide (R02382, EC 1.4.3.21). Catalysed by primary-amine oxidase: GLOTRDRAFT_122375, GLOTRDRAFT_91048.
- 3-Fumarylpyruvate => Pyruvate + Fumarate. 3-Fumarylpyruvate + H2O <=> Fumarate + Pyruvate (R01085, EC 3.7.1.5). Catalysed by acylpyruvate hydrolase: GLOTRDRAFT_114416.
- L-Tyrosine => Dopaquinone. 3,4-Dihydroxy-L-phenylalanine + L-Tyrosine + Oxygen <=> Dopaquinone + 3,4-Dihydroxy-L-phenylalanine + H2O (R02078, EC 1.14.18.1). Catalysed by tyrosinase: GLOTRDRAFT_92245, GLOTRDRAFT_92246.
- 3-(4-Hydroxyphenyl)pyruvate <=> 2-Hydroxy-3-(4-hydroxyphenyl)propenoate (R03342, EC 5.3.2.1). Catalysed by phenylpyruvate tautomerase: GLOTRDRAFT_120269.
- 2,4-Dihydroxyhept-2-enedioate => Succinate semialdehyde. Succinate semialdehyde + Pyruvate <=> 2,4-Dihydroxyhept-2-enedioate (R01647, EC 4.1.2.52). Catalysed by 4-hydroxy-2-oxoheptanedioate aldolase: GLOTRDRAFT_42703.
- Succinate semialdehyde => Succinate. Succinate semialdehyde + NAD+ + H2O <=> Succinate + NADH + H+ (R00713, EC 1.2.1.16). Catalysed by succinate-semialdehyde dehydrogenase / glutarate-semialdehyde dehydrogenase: GLOTRDRAFT_98187.
- Succinate semialdehyde => Succinate. Succinate semialdehyde + NADP+ + H2O <=> Succinate + NADPH + H+ (R00714, EC 1.2.1.16, 1.2.1.79). Catalysed by succinate-semialdehyde dehydrogenase / glutarate-semialdehyde dehydrogenase: GLOTRDRAFT_98187.
- Dopamine => 3,4-Dihydroxyphenylacetaldehyde. Dopamine + H2O + Oxygen <=> 3,4-Dihydroxyphenylacetaldehyde + Ammonia + Hydrogen peroxide (R04300, EC 1.4.3.21). Catalysed by primary-amine oxidase: GLOTRDRAFT_122375, GLOTRDRAFT_91048.
- 3,4-Dihydroxyphenylethyleneglycol <=> 3,4-Dihydroxymandelaldehyde. 3,4-Dihydroxyphenylethyleneglycol + NAD+ <=> 3,4-Dihydroxymandelaldehyde + NADH + H+ (R04880, EC 1.1.1.1). Catalysed by S-(hydroxymethyl)glutathione dehydrogenase / alcohol dehydrogenase: GLOTRDRAFT_103606; alcohol dehydrogenase, propanol-preferring: GLOTRDRAFT_117647, GLOTRDRAFT_118302, GLOTRDRAFT_128650, GLOTRDRAFT_39408.

Name of this pathway: Tyrosine metabolism - Gloeophyllum trabeum
KEGG pathway gtr00350
Class: Metabolism > Amino acid metabolism
